Organism: Filimonas lacunae NBRC 104114, genome GCF_002355595.1 (Bacteroidota); 5 of 12 orthologous groups of one pathway present.

- RlmH, 23S rRNA pseudoU1915 N3-methylase RlmH (COG1576; EC 2.1.1.177): FLA_RS03155 (WP_076381999.1, 157 aa)
- RlmK, 23S rRNA G2069 N7-methylase RlmK or C1962 C5-methylase RlmI (COG1092; EC 2.1.1.264): FLA_RS17790 (WP_076378555.1, 320 aa), FLA_RS22360 (WP_076374520.1, 392 aa)
- RlmL, 23S rRNA G2445 N2-methylase RlmL (COG0116; EC 2.1.1.173): FLA_RS05270 (WP_076382651.1, 397 aa)
- RlmN, 23S rRNA A2503 and tRNA A37 adenine C2-methylase RlmN (COG0820; EC 2.1.1.192): FLA_RS24235 (WP_076375203.1, 350 aa)
- RluA, 23S rRNA- or tRNA-specific pseudouridine synthase RluA (COG0564; EC 5.4.99.28;EC 5.4.99.29): FLA_RS00230 (WP_084206253.1, 562 aa), FLA_RS21840 (WP_076382516.1, 354 aa), FLA_RS24270 (WP_076375211.1, 242 aa)
Not found in this genome: RlmE (COG0293), RlmF (COG3129), RlmJ (COG2961), RlmM (COG2933), RlhA (COG0826), MrnC (COG1939), YhaM (COG3481)

Pathway or system: 23S rRNA modification.
